A KEGG organism pathway
Organism: Candidatus Bipolaricaulis sibiricus (Prokaryotes > Bacteria > Bacteria incertae sedis > Bipolaricaulis)
Projected from a reference pathway through KEGG orthologs, so not all of it need apply to this organism.

Genes
- BIP78_0964: Phosphate ABC transporter, periplasmic phosphate-binding protein PstS [K02040]
- BIP78_1355: HtrA protease/chaperone protein [K04771; EC 3.4.21.107]
- BIP78_0087: Chromosomal replication initiator protein DnaA [K02313]
- BIP78_0138: NADP-dependent malic enzyme [K00027; EC 1.1.1.38]
- BIP78_0849: putative MFS-type transporter [K08177]
- BIP78_1544: MFS transporter [K08177]
- BIP78_0293: Glutamine synthetase type I [K01915; EC 6.3.1.2]
- BIP78_0843: Acetyl CoA synthase (Acetyl-CoA c-acetyltransferase) [K00626; EC 2.3.1.9]
- BIP78_1122: hypothetical protein [K10914]
- BIP78_1398: hypothetical protein [K10914]
- BIP78_1547: Transcriptional regulator, Crp/Fnr family [K10914]

This pathway is Two-component system - Candidatus Bipolaricaulis sibiricus.
KEGG pathway bih02020
Class: Environmental Information Processing > Signal transduction
